Starch and sucrose metabolism - Wolinella succinogenes
KEGG pathway wsu00500
Organism: Wolinella succinogenes (Prokaryotes > Bacteria > Campylobacterota > Wolinella)
Projected from a reference pathway through KEGG orthologs, so not all of it need apply to this organism.
Class: Metabolism > Carbohydrate metabolism

Reactions
  D-Glucose 1-phosphate => UDP-glucose. UTP + D-Glucose 1-phosphate <=> Diphosphate + UDP-glucose (R00289, EC 2.7.7.9). Catalysed by UTP--glucose-1-phosphate uridylyltransferase: GALU (WS0340).
  D-Glucose 1-phosphate <=> D-Glucose 6-phosphate (R08639, EC 5.4.2.2). Catalysed by phosphomannomutase / phosphoglucomutase: WS2001.
  D-Glucose 6-phosphate <=> D-Fructose 6-phosphate (R00771, EC 5.3.1.9). Catalysed by glucose-6-phosphate isomerase: WS1027.
